Organism: Pseudogracilibacillus auburnensis. Proteins placed by automatic annotation (unreviewed entries).

Sub-pathway: CDP-diacylglycerol from sn-glycerol 3-phosphate
Step 3 of 3: phosphatidate cytidylyltransferase (EC 2.7.7.41). Genes: DFR56_103146 (A0A2V3W6I3), DFR56_101114 (A0A2V3WAN0)
  a 1,2-diacyl-sn-glycero-3-phosphate + CTP + H(+) = a CDP-1,2-diacyl-sn-glycerol + diphosphate [RHEA:16229]

Pathway: CDP-diacylglycerol biosynthesis (phospholipid metabolism) in Pseudogracilibacillus auburnensis.
